Protoporphyrin-IX biosynthesis in Amycolatopsis keratiniphila

Class: Porphyrin-containing compound metabolism. Proteins placed by automatic annotation (unreviewed entries).

Sub-pathway: 5-aminolevulinate from L-glutamyl-tRNA(Glu)
Step 1 of 2: glutamyl-tRNA reductase (EC 1.2.1.70). Genes: hemA (AORI_0483, R4SWF0)
  (S)-4-amino-5-oxopentanoate + tRNA(Glu) + NADP(+) = L-glutamyl-tRNA(Glu) + NADPH + H(+) [RHEA:12344]
Step 2 of 2: glutamate-1-semialdehyde 2,1-aminomutase (EC 5.4.3.8). Genes: hemL (AORI_0493, R4SWF8)
  (S)-4-amino-5-oxopentanoate = 5-aminolevulinate [RHEA:14265]

Sub-pathway: coproporphyrinogen-III from 5-aminolevulinate
Step 1 of 4: porphobilinogen synthase (EC 4.2.1.24). Genes: hemB (AORI_0488, R4SWF4)
  2 5-aminolevulinate = porphobilinogen + 2 H2O + H(+) [RHEA:24064]
Step 4 of 4: uroporphyrinogen decarboxylase (EC 4.1.1.37). Genes: hemE (AORI_2630, R4T3F0)
  uroporphyrinogen III + 4 H(+) = coproporphyrinogen III + 4 CO2 [RHEA:19865]
